Organism: Oryza sativa ssp. indica
Source: MapMan bin assignment (PLAZA 5.0)

Component ILP1 (1):
OsR498G0307382200.01

Component STIPL (1):
OsR498G1222106200.01

Helicase component Prp43 (1):
OsR498G0305814700.01

MapMan bin: RNA processing > pre-mRNA splicing > spliceosome assembly and disassembly > Intron-Lariat Spliceosome (ILS) complex
Identifier: 16.2.7.3
Parent bin: RNA processing > pre-mRNA splicing > spliceosome assembly and disassembly
Child terms with annotated genes: RNA processing > pre-mRNA splicing > spliceosome assembly and disassembly > Intron-Lariat Spliceosome (ILS) complex > component ILP1 (1); RNA processing > pre-mRNA splicing > spliceosome assembly and disassembly > Intron-Lariat Spliceosome (ILS) complex > component STIPL (1); RNA processing > pre-mRNA splicing > spliceosome assembly and disassembly > Intron-Lariat Spliceosome (ILS) complex > helicase component Prp43 (1)
